Organism: Pseudogulbenkiania NH8B, genome GCF_000283535.1 (Betaproteobacteria); 3 of 5 orthologous groups of one pathway present.

- XapA, Purine nucleoside phosphorylase (COG0005; EC 2.4.2.1): NH8B_RS02330 (WP_014085837.1, 245 aa)
- Apt, Adenine/guanine phosphoribosyltransferases (COG0503; EC 2.4.2.7): NH8B_RS16920 (WP_008952509.1, 185 aa)
- HptA, Hypoxanthine-guanine phosphoribosyltransferase (COG0634; EC 2.4.2.8): NH8B_RS02325 (WP_008955600.1, 180 aa)
Not found in this genome: DeoD (COG0813), Hpt1 (COG2236)

Pathway or system: Purine salvage.
